# Riboflavin metabolism - Crinalium epipsammum
KEGG pathway cep00740
Organism: Crinalium epipsammum (Prokaryotes > Bacteria > Cyanobacteriota > Crinalium)
Projected from a reference pathway through KEGG orthologs, so not all of it need apply to this organism.
Class: Metabolism > Metabolism of cofactors and vitamins

Riboflavin biosynthesis, plants and bacteria, GTP => riboflavin/FMN/FAD (module M00125, partly present)
(1) GTP => 2,5-Diamino-6-(5-phospho-D-ribosylamino)pyrimidin-4(3H)-one. GTP + 4 H2O <=> Formate + 2,5-Diamino-6-(5-phospho-D-ribosylamino)pyrimidin-4(3H)-one + 2 Orthophosphate (R00425, EC 3.5.4.25). Catalysed by 3,4-dihydroxy 2-butanone 4-phosphate synthase / GTP cyclohydrolase II: Cri9333_2056.
(2) 2,5-Diamino-6-(5-phospho-D-ribosylamino)pyrimidin-4(3H)-one => 5-Amino-6-(5'-phosphoribosylamino)uracil. 2,5-Diamino-6-(5-phospho-D-ribosylamino)pyrimidin-4(3H)-one + H2O <=> 5-Amino-6-(5'-phosphoribosylamino)uracil + Ammonia (R03459, EC 3.5.4.26). Catalysed by diaminohydroxyphosphoribosylaminopyrimidine deaminase / 5-amino-6-(5-phosphoribosylamino)uracil reductase: Cri9333_3311.
(3) 5-Amino-6-(5'-phosphoribosylamino)uracil => 5-Amino-6-(5'-phospho-D-ribitylamino)uracil. 5-Amino-6-(5'-phospho-D-ribitylamino)uracil + NADP+ <=> 5-Amino-6-(5'-phosphoribosylamino)uracil + NADPH + H+ (R03458, EC 1.1.1.193). Catalysed by diaminohydroxyphosphoribosylaminopyrimidine deaminase / 5-amino-6-(5-phosphoribosylamino)uracil reductase: Cri9333_3311.
(4) 5-Amino-6-(5'-phospho-D-ribitylamino)uracil => 5-Amino-6-(1-D-ribitylamino)uracil. Reaction R07280. No gene is listed for this step.
(5) New starting compound: D-Ribulose 5-phosphate => L-3,4-Dihydroxybutan-2-one 4-phosphate. D-Ribulose 5-phosphate <=> L-3,4-Dihydroxybutan-2-one 4-phosphate + Formate (R07281, EC 4.1.99.12). Catalysed by 3,4-dihydroxy 2-butanone 4-phosphate synthase / GTP cyclohydrolase II: Cri9333_2056.
(6) 5-Amino-6-(1-D-ribitylamino)uracil + L-3,4-Dihydroxybutan-2-one 4-phosphate => 6,7-Dimethyl-8-(D-ribityl)lumazine. 5-Amino-6-(1-D-ribitylamino)uracil + L-3,4-Dihydroxybutan-2-one 4-phosphate <=> 6,7-Dimethyl-8-(D-ribityl)lumazine + 2 H2O + Orthophosphate (R04457, EC 2.5.1.78). Catalysed by 6,7-dimethyl-8-ribityllumazine synthase: Cri9333_1846.
(7) 6,7-Dimethyl-8-(D-ribityl)lumazine => Riboflavin. 2 6,7-Dimethyl-8-(D-ribityl)lumazine <=> Riboflavin + 5-Amino-6-(1-D-ribitylamino)uracil (R00066, EC 2.5.1.9). Catalysed by riboflavin synthase: Cri9333_0909.
(8) Riboflavin => FMN. ATP + Riboflavin <=> ADP + FMN (R00549, EC 2.7.1.26). Catalysed by riboflavin kinase / FMN adenylyltransferase: Cri9333_2566.
(9) FMN => FAD. ATP + FMN <=> Diphosphate + FAD (R00161, EC 2.7.7.2). Catalysed by riboflavin kinase / FMN adenylyltransferase: Cri9333_2566.

Further reactions
  Dimethylallyl phosphate + Reduced FMN => Prenylated FMNH2. Dimethylallyl phosphate + Reduced FMN <=> Prenylated FMNH2 + Orthophosphate (R11225, EC 2.5.1.129). Catalysed by flavin prenyltransferase: Cri9333_2834.
  Dimethylallyl diphosphate => Dimethylallyl phosphate. Dimethylallyl diphosphate + H2O <=> Dimethylallyl phosphate + Orthophosphate (R12896, EC 3.6.1.-). Catalysed by ADP-ribose diphosphatase: Cri9333_3031.
